S-adenosyl-L-methionine biosynthesis in Tolypocladium paradoxum

Class: Amino-acid biosynthesis. Proteins placed by automatic annotation (unreviewed entries).

Sub-pathway: S-adenosyl-L-methionine from L-methionine
Step 1 of 1: methionine adenosyltransferase (EC 2.5.1.6). Genes: TPAR_07818 (A0A2S4KP94)
  L-methionine + ATP + H2O = S-adenosyl-L-methionine + phosphate + diphosphate [RHEA:21080]

Not placed at a step:
Other members. Genes: TPAR_04132 (A0A2S4KZS4)
